Phenylalanine, tyrosine and tryptophan biosynthesis - Tianxiuia mixotrophica
KEGG pathway tmix00400
Organism: Tianxiuia mixotrophica (Prokaryotes > Bacteria > Clostridia > Tianxiuia)
The steps and any description are KEGG's general ones. This genome's genes are matched to them by orthology.
Only part of this genome's gene assignments is listed here.
Class: Metabolism > Amino acid metabolism

## Reactions
- 2-Dehydro-3-deoxy-D-arabino-heptonate 7-phosphate => 3-Dehydroquinate. 2-Dehydro-3-deoxy-D-arabino-heptonate 7-phosphate <=> 3-Dehydroquinate + Orthophosphate (R03083, EC 4.2.3.4). Catalysed by 3-dehydroquinate synthase: aroB (ACQ4KW_02045).
